Ethanolamine degradation in Mycolicibacterium sediminis

Class: Amine and polyamine degradation. Proteins placed by automatic annotation (unreviewed entries).

Member: ethanolamine ammonia-lyase (EC 4.3.1.7). Genes: eutC (MSEDJ_24690, A0A7I7QPS3), eutB (MSEDJ_24680, A0A7I7QQ81)
  ethanolamine = acetaldehyde + NH4(+) [RHEA:15313]
